EMBL GEMs Sphingomonas haloaromaticamans P3: Reactions with no subsystem
Organism: Sphingomonas haloaromaticamans P3
20 reactions and 15 genes.

reaction | equation | compartment | EC | gene rule | PMID
Arsenate reductase (thioredoxin) | Arsenate + Reduced thioredoxin → Arsenite + H2O + Oxidized thioredoxin | cytosol | 1.20.4.4 | - | -
3 hydroxyacyl CoA dehydratase  3 hydroxydodecanoyl CoA | (S)-3-Hydroxydodecanoyl-CoA ⇌ H2O + Trans Dodec 2 enoyl CoA | cytosol | - | WP_070931788.1 | -
NAD(P)H-flavin oxidoreductase | Reduced FMN + Nicotinamide adenine dinucleotide phosphate → FMN + H+ + Nicotinamide adenine dinucleotide phosphate - reduced | cytosol | 1.5.1.39 | WP_070935647.1 | -
Glutaredoxin reductase | Glutaredoxin (oxidized) + 2 Reduced glutathione → Glutaredoxin (reduced) + Oxidized glutathione | cytosol | 1.8.4.2 | WP_015460343.1 | -
SCYSSL | 2 Reduced glutathione + S-Sulfo-L-cysteine ⇌ L-Cysteine + Oxidized glutathione + H+ + Sulfite | cytosol | - | - | -
Cysteine lyase (nadph) | L-Cysteine + H+ + Nicotinamide adenine dinucleotide phosphate - reduced → L-Alanine + Hydrogen sulfide + Nicotinamide adenine dinucleotide phosphate | cytosol | - | WP_070934988.1 | -
Biomass reaction | 0.000215957 10-Formyltetrahydrofolate + 0.497466 L-Alanine + 0.000215957 S-Adenosyl-L-methionine + 0.286451 L-Arginine + 0.233442 L-Asparagine + 0.233442 L-Aspartate + 52.4155 ATP + 0.00504062 Calcium + 0.00504062 Chloride + 0.000557809 Coenzyme A + 9.68419e-05 Co2+ + 0.129292 CTP + 0.000686609 Cu2+ + 0.0886878 L-Cysteine + 0.0253397 DATP + 0.0261638 DCTP + 0.0261638 DGTP + 0.0253397 DTTP + 0.000215957 Flavin adenine dinucleotide oxidized + 0.00650293 Fe2+ + 0.00756142 Fe3+ + 0.254849 L-Glutamine + 0.254849 L-Glutamate + 0.59329 Glycine + 0.208303 GTP + 47.0666 H2O + 0.0917461 L-Histidine + 0.281354 L-Isoleucine + 0.189029 Potassium + 0.436303 L-Leucine + 0.332324 L-Lysine + 0.148832 L-Methionine + 0.00840103 Magnesium + 0.000215957 5,10-Methylenetetrahydrofolate + 0.000669178 Mn2+ + 9.68419e-05 Menaquinol 8 + 0.00177318 Nicotinamide adenine dinucleotide + 0.000432883 Nicotinamide adenine dinucleotide phosphate + 0.179414 L-Phenylalanine + 0.214074 L-Proline + 0.000215957 Pyridoxal 5'-phosphate + 0.000215957 Riboflavin + 0.208977 L-Serine + 0.004201 Sulfate + 0.000215957 5,6,7,8-Tetrahydrofolate + 0.000215957 Thiamine diphosphate + 0.245675 L-Threonine + 0.0550478 L-Tryptophan + 0.133541 L-Tyrosine + 0.0968419 Undecaprenyl-diphospho-N-acetylmuramoyl-(N-acetylglucosamine)-L-ala-D-glu-meso-2,6-diaminopimeloyl-D-ala-D-ala + 0.139553 UTP + 0.409798 L-Valine + 0.000330231 Zinc → 52.2462 ADP + 52.2462 H+ + 52.242 Phosphate + 0.749462 Diphosphate | cytosol | - | - | -
Glutathione peroxidase | Oxidized glutathione + 2 H2O ⇌ 2 Reduced glutathione + Hydrogen peroxide | extracellular space | - | WP_070933675.1 | -
3 hydroxyacyl CoA dehydrogenase  acetoacetyl CoA | Acetoacetyl-CoA + H+ + Nicotinamide adenine dinucleotide - reduced ⇌ Nicotinamide adenine dinucleotide + S 3 Hydroxybutyryl CoA | cytosol | - | WP_070933935.1 | -
3 hydroxyacyl CoA dehydratase  3 hydroxybutanoyl CoA | S 3 Hydroxybutyryl CoA ⇌ Crotonoyl-CoA + H2O | cytosol | - | WP_070931788.1 | -
IMP cyclohydrolase | 5-Formamido-1-(5-phospho-D-ribosyl)imidazole-4-carboxamide → H2O + IMP | cytosol | 3.5.4.10 | WP_015458250.1 | -
3-ketoacyl-CoA thiolase | 3-Oxohexanoyl-CoA + Coenzyme A → Acetyl-CoA + Butanoyl-CoA | cytosol | 2.3.1.9 | WP_070931940.1 | -
OP4ENH3 | H2O + 2-Oxopent-4-enoate → 4-Hydroxy-2-oxopentanoate | cytosol | 4.2.1.80 | WP_070934042.1 | -
HOPNTAL3 | 4-Hydroxy-2-oxopentanoate → Acetaldehyde + Pyruvate | cytosol | 4.1.3.39 | WP_070936407.1 | -
Alcohol dehydrogenase (ethanol, NADP) | Acetaldehyde + H+ + Nicotinamide adenine dinucleotide phosphate - reduced → Ethanol + Nicotinamide adenine dinucleotide phosphate | cytosol | 1.1.1.71 | WP_070934129.1 | -
L-alanine dehydrogenase | H+ + Nicotinamide adenine dinucleotide - reduced + Ammonium + Pyruvate → L-Alanine + H2O + Nicotinamide adenine dinucleotide | cytosol | 1.4.1.1 | WP_070933915.1 | -
Phosphoglycerate kinase | 3-Phospho-D-glyceroyl phosphate + ADP ⇌ 3-Phospho-D-glycerate + ATP | cytosol | - | WP_070933645.1 | -
Phosphoglycerate mutase | 3-Phospho-D-glycerate ⇌ D-Glycerate 2-phosphate | cytosol | 5.4.2.12 | WP_070935033.1 | -
Succinyldiaminopimelate transaminase | L-Glutamate + N-Succinyl-2-L-amino-6-oxoheptanedioate → 2-Oxoglutarate + N-Succinyl-LL-2,6-diaminoheptanedioate | cytosol | 2.6.1.17 | WP_070934055.1 | -
Xylose isomerase | D-Fructose → D-Glucose | cytosol | 5.3.1.5 | - | -